Lysine degradation I

Organism: Citrus clementina
Source: Plant Reactome R-CCL-1119446; GO: L-lysine catabolic process (GO:0019477)

Inferred computationally, by protein orthology, from the curated rice pathway; names of forms and residue numbers follow that pathway's proteins.

Part of: Amino acid catabolism

Steps:

Step 1. Lysine decarboxylase
Equation: L-Lys → CO2 + cadaverine
Compartment: cytosol
Enzyme or catalyst: LOC18053721, lysine decarboxylase activity (EC 4.1.1.18)
Where:
  L-Lys = L-lysinium(1+)

Genes (1): LOC18053721